A KEGG organism pathway
Organism: Methylobacterium currus (Prokaryotes > Bacteria > Alphaproteobacteria > Methylobacterium)
Derived from the reference map by orthology, which does not show that the pathway is active here.

[Reactions]
Propanoyl-CoA <=> Propenoyl-CoA. Electron-transferring flavoprotein + Propanoyl-CoA <=> Reduced electron-transferring flavoprotein + Propenoyl-CoA (R04432, EC 1.3.8.1). Catalysed by butyryl-CoA dehydrogenase: DA075_08225.
Propenoyl-CoA <=> 3-Hydroxypropionyl-CoA. 3-Hydroxypropionyl-CoA <=> Propenoyl-CoA + H2O (R03045, EC 4.2.1.17). Catalysed by enoyl-CoA hydratase: DA075_27565; 3-hydroxyacyl-CoA dehydrogenase / enoyl-CoA hydratase / 3-hydroxybutyryl-CoA epimerase: DA075_10740.
3-Oxopropanoate => Acetyl-CoA. 3-Oxopropanoate + CoA + NAD+ <=> Acetyl-CoA + CO2 + NADH + H+ (R00705, EC 1.2.1.18, 1.2.1.27). Catalysed by malonate-semialdehyde dehydrogenase (acetylating) / methylmalonate-semialdehyde dehydrogenase: mmsA (DA075_15750), mmsA (DA075_31910).
3-Oxopropanoate => Acetyl-CoA. 3-Oxopropanoate + CoA + NADP+ <=> Acetyl-CoA + CO2 + NADPH + H+ (R00706, EC 1.2.1.18). Catalysed by malonate-semialdehyde dehydrogenase (acetylating) / methylmalonate-semialdehyde dehydrogenase: mmsA.
3-Oxopropanoate <=> beta-Alanine. L-Alanine + 3-Oxopropanoate <=> Pyruvate + beta-Alanine (R00907, EC 2.6.1.18). Catalysed by beta-alanine--pyruvate transaminase: DA075_15745.
beta-Alanine => Pantothenate. ATP + (R)-Pantoate + beta-Alanine <=> AMP + Diphosphate + Pantothenate (R02473, EC 6.3.2.1). Catalysed by pantoate--beta-alanine ligase: DA075_12650.
Malonyl-CoA => Acetyl-CoA. Malonyl-CoA <=> Acetyl-CoA + CO2 (R00233, EC 4.1.1.9). Catalysed by malonyl-CoA decarboxylase: DA075_08310.
5,6-Dihydrouracil <=> 3-Ureidopropionate. 5,6-Dihydrouracil + H2O <=> 3-Ureidopropionate (R02269, EC 3.5.2.2). Catalysed by dihydropyrimidinase: hydA (DA075_15970), hydA (DA075_19035), hydA (DA075_21920).
3-Ureidopropionate <=> beta-Alanine. 3-Ureidopropionate + H2O <=> beta-Alanine + CO2 + Ammonia (R00905, EC 3.5.1.6). Catalysed by beta-ureidopropionase / N-carbamoyl-L-amino-acid hydrolase: DA075_01245, DA075_06890, DA075_19025, DA075_19970.
3-Aminopropanal => beta-Alanine. 3-Aminopropanal + NAD+ + H2O <=> beta-Alanine + NADH + H+ (R00904, EC 1.2.1.3). Catalysed by aldehyde dehydrogenase (NAD+): DA075_01990, DA075_02040, DA075_29320.
4-Aminobutyraldehyde => 4-Aminobutanoate. 4-Aminobutyraldehyde + NAD+ + H2O <=> 4-Aminobutanoate + NADH + H+ (R02549, EC 1.2.1.3). Catalysed by aldehyde dehydrogenase (NAD+): DA075_01990, DA075_02040, DA075_29320.

This pathway is beta-Alanine metabolism - Methylobacterium currus.
KEGG pathway mee00410
Class: Metabolism > Metabolism of other amino acids
